One subsystem of EMBL GEMs Muricauda zhangzhouensis CGMCC 1 11028, a genome-scale metabolic model of Muricauda zhangzhouensis CGMCC 1 11028: 22 reactions and 20 genes.
The model file names no subsystems; reactions are grouped by the subsystem or pathway that their identifiers have in BiGG, VMH, KEGG or MetaCyc, so a group may be only a fragment of its pathway.

- N2-Acetyl-L-ornithine + H2O -> Acetate + Ornithine in the cytosol. Acetylornithine deacetylase (EC 3.5.1.16), encoded by WP_090291732.1.
- Carbamoyl phosphate + Ornithine <-> L-Citrulline + H+ + Phosphate in the cytosol. Ornithine carbamoyltransferase (EC 2.1.3.3), encoded by WP_090291726.1.
- L-Aspartate + ATP + L-Citrulline -> AMP + N(omega)-(L-Arginino)succinate + H+ + Diphosphate in the cytosol. Argininosuccinate synthase (EC 6.3.4.5), encoded by WP_090291719.1.
- N(omega)-(L-Arginino)succinate <-> L-Arginine + Fumarate in the cytosol. Argininosuccinate lyase (EC 4.3.2.1), encoded by WP_090291734.1.
- L-Arginine + H+ -> Agmatine + CO2 in the cytosol. Arginine decarboxylase (EC 4.1.1.19), encoded by WP_090294954.1.
- Agmatine + H2O -> Putrescine + Urea in the cytosol. Agmatinase (EC 3.5.3.11), encoded by WP_090294956.1.
- 2-Oxoglutarate + Putrescine -> 4-Aminobutanal + L-Glutamate in the cytosol. Putrescine Transaminase (EC 2.6.1.82), encoded by WP_090294547.1.
- 4-Aminobutanal + H2O + NAD+ -> 4-Aminobutanoate + 2 H+ + NADH in the cytosol. Aminobutyraldehyde dehydrogenase (EC 1.2.1.3), encoded by WP_090296503.1.
- 4-Aminobutanoate + 2-Oxoglutarate -> L-Glutamate + Succinic semialdehyde in the cytosol. 4-aminobutyrate transaminase (EC 2.6.1.19), encoded by WP_090292869.1.
- Acetyl-CoA + L-Glutamate -> N-Acetyl-L-glutamate + CoA + H+ in the cytosol. N-acetylglutamate synthase (EC 2.3.1.1), encoded by WP_090295491.1.
- N-Acetyl-L-glutamate + ATP -> N-Acetyl-L-glutamyl 5-phosphate + ADP in the cytosol. Acetylglutamate kinase (EC 2.7.2.8), encoded by WP_090291730.1.
- N-Acetyl-L-glutamate 5-semialdehyde + NADP+ + Phosphate <-> N-Acetyl-L-glutamyl 5-phosphate + H+ + NADPH in the cytosol. N-acetyl-g-glutamyl-phosphate reductase (EC 1.2.1.38), encoded by WP_090291720.1.
- N2-Acetyl-L-ornithine + 2-Oxoglutarate <-> N-Acetyl-L-glutamate 5-semialdehyde + L-Glutamate in the cytosol. Acetylornithine transaminase (EC 2.6.1.11), encoded by WP_090291724.1 or WP_090292869.1 or WP_090294547.1.
- N-Acetyl-L-glutamate 5-semialdehyde + H2O -> Acetate + L-Glutamate 5-semialdehyde in the cytosol. N-acetylornithine deacetylase, encoded by WP_090291732.1.
- L-Glutamate 5-semialdehyde -> 1-Pyrroline-5-carboxylate + H+ + H2O in the cytosol. L-glutamate 5-semialdehyde dehydratase (spontaneous), spontaneous (no gene).
- 1-Pyrroline-5-carboxylate + 2 H2O + NAD+ -> L-Glutamate + H+ + NADH in the cytosol. 1-pyrroline-5-carboxylate dehydrogenase (EC 1.5.1.12), encoded by WP_090293591.1.
- ATP + L-Glutamate -> ADP + L-Glutamate 5-phosphate in the cytosol. Glutamate 5-kinase (EC 2.7.2.11), encoded by WP_090293124.1.
- L-Glutamate 5-phosphate + H+ + NADPH -> L-Glutamate 5-semialdehyde + NADP+ + Phosphate in the cytosol. Glutamate-5-semialdehyde dehydrogenase (EC 1.2.1.41), encoded by WP_090293670.1.
- 1-Pyrroline-5-carboxylate + 2 H+ + NADPH -> NADP+ + L-Proline in the cytosol. Pyrroline-5-carboxylate reductase (EC 1.5.1.2), encoded by WP_090291722.1 or WP_090293127.1.
- 1-Pyrroline-5-carboxylate + 2 H+ + NADH -> NAD+ + L-Proline in the cytosol. Pyrroline-5-carboxylate reductase(nadh) (EC 1.5.99.8), encoded by WP_090291722.1.
- 2-Oxoglutarate + Ornithine -> L-Glutamate + L-Glutamate 5-semialdehyde in the cytosol. Ornithine transaminase (EC 2.6.1.13), encoded by WP_090294547.1.
- 2 ATP + L-Glutamine + H2O + Bicarbonate -> 2 ADP + Carbamoyl phosphate + L-Glutamate + 2 H+ + Phosphate in the cytosol. Carbamoyl-phosphate synthase (glutamine-hydrolysing) (EC 6.3.5.5), encoded by WP_090293776.1 or WP_090295235.1 or (WP_090293776.1 and WP_090295235.1).

Genes: WP_090292869.1, WP_090296503.1, WP_090291730.1, WP_090295491.1, WP_090291732.1, WP_090291724.1, WP_090294547.1, WP_090294956.1, WP_090291720.1, WP_090294954.1, WP_090291734.1, WP_090291719.1, WP_090293776.1, WP_090295235.1, WP_090293670.1, WP_090293124.1, WP_090291726.1, WP_090293591.1, WP_090291722.1, WP_090293127.1

Subsystem: Arginine and proline metabolism